Organism: Candidatus Formimonas warabiya DCMF, genome GCF_002777255.1 (Clostridia); 3 of 5 orthologous groups of one pathway present.

- XapA, Purine nucleoside phosphorylase (COG0005; EC 2.4.2.1): DCMF_RS07310 (WP_148137781.1, 260 aa)
  (1) a purine D-ribonucleoside + phosphate = a purine nucleobase + alpha-D-ribose 1-phosphate. (2) a purine 2'-deoxy-D-ribonucleoside + phosphate = a purine nucleobase + 2-deoxy-alpha-D-ribose 1-phosphate
- Apt, Adenine/guanine phosphoribosyltransferases (COG0503; EC 2.4.2.7): DCMF_RS17255 (WP_148135562.1, 189 aa), DCMF_RS21420 (WP_148136312.1, 277 aa)
  AMP + diphosphate = 5-phospho-alpha-D-ribose 1-diphosphate + adenine
- HptA, Hypoxanthine-guanine phosphoribosyltransferase (COG0634; EC 2.4.2.8): DCMF_RS13040 (WP_148134814.1, 180 aa)
  IMP + diphosphate = hypoxanthine + 5-phospho-alpha-D-ribose 1-diphosphate
Not found in this genome: DeoD (COG0813), Hpt1 (COG2236)

Pathway or system: Purine salvage.
